Coenzyme A biosynthesis in Methylophilales bacterium HTCC2181

Class: Cofactor biosynthesis. Proteins placed by automatic annotation (unreviewed entries).

Sub-pathway: CoA from (R)-pantothenate
Step 1 of 5: pantothenate kinase (EC 2.7.1.33). Genes: coaX (MB2181_03065, A0P660)
  (R)-pantothenate + ATP = (R)-4'-phosphopantothenate + ADP + H(+) [RHEA:16373]
Step 3 of 5: phosphopantothenoylcysteine decarboxylase (EC 4.1.1.36); phosphopantothenate--cysteine ligase (CTP) (EC 6.3.2.5). Genes: coaBC (MB2181_06505, A0P848)
  N-[(R)-4-phosphopantothenoyl]-L-cysteine + H(+) = (R)-4'-phosphopantetheine + CO2 [RHEA:16793]
  (R)-4'-phosphopantothenate + L-cysteine + CTP = N-[(R)-4-phosphopantothenoyl]-L-cysteine + CMP + diphosphate + H(+) [RHEA:19397]
Step 4 of 5: pantetheine-phosphate adenylyltransferase (EC 2.7.7.3). Genes: coaD (MB2181_02715, A0P5Z0)
  (R)-4'-phosphopantetheine + ATP + H(+) = 3'-dephospho-CoA + diphosphate [RHEA:19801]
Step 5 of 5: dephospho-CoA kinase (EC 2.7.1.24). Genes: coaE (MB2181_06155, A0P7X8)
  3'-dephospho-CoA + ATP = ADP + CoA + H(+) [RHEA:18245]
